Heme O biosynthesis in Algicella marina

Class: Porphyrin-containing compound metabolism. Proteins placed by automatic annotation (unreviewed entries).

Sub-pathway: heme O from protoheme
Step 1 of 1: heme o synthase (EC 2.5.1.141). Genes: ctaB (GO499_11025, A0A6P1T1I1)
  heme b + (2E,6E)-farnesyl diphosphate + H2O = Fe(II)-heme o + diphosphate [RHEA:28070]
